Cellular respiration > oxidative phosphorylation > cytochrome c oxidase complex > accessory assembly components > component COX17
Tarenaya hassleriana, MapMan bin assignment (PLAZA 5.0)

Identifier: 2.4.5.2.5
Parent bin: Cellular respiration > oxidative phosphorylation > cytochrome c oxidase complex > accessory assembly components

Genes assigned to this bin (2):
- THA.LOC104810475
- THA.LOC104818076
